Organism: Dorea longicatena. Proteins placed by automatic annotation (unreviewed entries).

Member: acyl phosphate:glycerol-3-phosphate acyltransferase (EC 2.3.1.275). Genes: plsY (DW265_08210, A0A174UJM7)
  an acyl phosphate + sn-glycerol 3-phosphate = a 1-acyl-sn-glycero-3-phosphate + phosphate [RHEA:34075]
Member: phosphate acyltransferase (EC 2.3.1.274). Genes: plsX (DW265_00010, A0A414T3H0)
  a fatty acyl-[ACP] + phosphate = an acyl phosphate + holo-[ACP] [RHEA:42292]

Pathway: phospholipid metabolism (lipid metabolism) in Dorea longicatena.
